Organism: Pseudomonas prosekii. Proteins placed by automatic annotation (unreviewed entries).

Sub-pathway: FMN from riboflavin (ATP route)
Step 1 of 1: riboflavin kinase (EC 2.7.1.26); FAD synthase (EC 2.7.7.2). Genes: CS078_18015 (A0A3L8CHJ2)
  riboflavin + ATP = FMN + ADP + H(+) [RHEA:14357]
  FMN + ATP + H(+) = FAD + diphosphate [RHEA:17237]

Pathway: FMN biosynthesis (cofactor biosynthesis) in Pseudomonas prosekii.
